Phosphatidylglycerol biosynthesis in Muribacter muris

Class: Phospholipid metabolism. Proteins placed by automatic annotation (unreviewed entries).

Sub-pathway: phosphatidylglycerol from CDP-diacylglycerol
Step 2 of 2: phosphatidylglycerophosphatase (EC 3.1.3.27). Genes: RO21_00765 (A0A0J5P9L8)
  a 1,2-diacyl-sn-glycero-3-phospho-(1'-sn-glycero-3'-phosphate) + H2O = a 1,2-diacyl-sn-glycero-3-phospho-(1'-sn-glycerol) + phosphate [RHEA:33751]
